MapMan bin: Protein biosynthesis > translation elongation > eEF2 mRNA-translocation factor activity > regulatory eEF2 diphthamide-modification > diphthine methyl ester synthase (DPH5)
Species: Oryza sativa ssp. indica
Database: MapMan bin assignment (PLAZA 5.0)
Identifier: 17.5.2.2.5
Parent bin: Protein biosynthesis > translation elongation > eEF2 mRNA-translocation factor activity > regulatory eEF2 diphthamide-modification

Genes assigned to this bin (1):
- OsR498G0305967800.01
